MAGEA6
Organism: Homo sapiens
Evidence: text mining, prediction, high-throughput screens or automatic expansion of pathway diagrams; not curated as such by hand
Identifier: P43360
Protein name: Melanoma-associated antigen 6

Text-mined or predicted regulation:
- Transcription factors without a cited paper, each regulates transcription of MAGEA6: EP300, FOXA1, FOXA2, HNF4A, MAFF, MAFK, RXRA, SP1, USF1 [ENCODE-distal]